Pathway: Tryptophan metabolism - Prauserella marina
KEGG pathway pmad00380
Organism: Prauserella marina (Prokaryotes > Bacteria > Actinomycetota > Prauserella)
Genes are placed on KEGG's reference pathway by orthology. The organism may not use every step.
Class: Metabolism > Amino acid metabolism

[Tryptophan metabolism, tryptophan => kynurenine => 2-aminomuconate (module M00038, partly present)]
(1) L-Tryptophan => L-Formylkynurenine. L-Tryptophan + Oxygen <=> L-Formylkynurenine (R00678, EC 1.13.11.11). Catalysed by tryptophan 2,3-dioxygenase: BAY61_24040.
(2) L-Formylkynurenine => L-Kynurenine. Reaction R01959. No gene is listed for this step.
(3) L-Kynurenine => 3-Hydroxy-L-kynurenine. L-Kynurenine + Oxygen + NADPH + H+ <=> 3-Hydroxy-L-kynurenine + NADP+ + H2O (R01960, EC 1.14.13.9). Catalysed by kynurenine 3-monooxygenase: BAY61_15905.
(4) 3-Hydroxy-L-kynurenine => 3-Hydroxyanthranilate. 3-Hydroxy-L-kynurenine + H2O <=> 3-Hydroxyanthranilate + L-Alanine (R02668, EC 3.7.1.3). Catalysed by kynureninase: BAY61_15910.
(5) 3-Hydroxyanthranilate => 2-Amino-3-carboxymuconate semialdehyde. 3-Hydroxyanthranilate + Oxygen <=> 2-Amino-3-carboxymuconate semialdehyde (R02665, EC 1.13.11.6). Catalysed by 3-hydroxyanthranilate 3,4-dioxygenase: BAY61_16765.
(6) 2-Amino-3-carboxymuconate semialdehyde => 2-Aminomuconate semialdehyde. 2-Amino-3-carboxymuconate semialdehyde <=> 2-Aminomuconate semialdehyde + CO2 (R04323, EC 4.1.1.45). Catalysed by aminocarboxymuconate-semialdehyde decarboxylase: BAY61_11515, BAY61_16770, BAY61_20645.
(7) 2-Aminomuconate semialdehyde => 2-Aminomuconate. Reaction R03889. No gene is listed for this step.

[Further reactions]
  5-Hydroxy-L-tryptophan => Serotonin. 5-Hydroxy-L-tryptophan <=> Serotonin + CO2 (R02701, EC 4.1.1.28). Catalysed by aromatic-L-amino-acid/L-tryptophan decarboxylase: BAY61_27125.
  L-Tryptophan => Tryptamine. L-Tryptophan <=> Tryptamine + CO2 (R00685, EC 4.1.1.105, 4.1.1.28). Catalysed by aromatic-L-amino-acid/L-tryptophan decarboxylase: BAY61_27125.
  L-Tryptophan => Indole. L-Tryptophan + H2O <=> Indole + Pyruvate + Ammonia (R00673, EC 4.1.99.1). Catalysed by tryptophanase: BAY61_22865.
  3-Hydroxyanthranilate => Cinnavalininate. 2 3-Hydroxyanthranilate + 4 Oxygen <=> Cinnavalininate + 2 Superoxide + 2 Hydrogen peroxide + 2 H+ (R02670, EC 1.11.1.21, 1.11.1.6). Catalysed by catalase: BAY61_16735, BAY61_29335; catalase-peroxidase: BAY61_22150.
  Indole-3-acetaldehyde => Indole-3-acetate. Indole-3-acetaldehyde + NAD+ + H2O <=> Indole-3-acetate + NADH + H+ (R02678, EC 1.2.1.3). Catalysed by aldehyde dehydrogenase (NAD+): BAY61_03525, BAY61_13360, BAY61_23410.
  (Indol-3-yl)acetamide => Indole-3-acetate. (Indol-3-yl)acetamide + H2O <=> Indole-3-acetate + Ammonia (R03096, EC 3.5.1.4). Catalysed by amidase: BAY61_01640, BAY61_15555.
  L-Formylkynurenine => Formylanthranilate. L-Formylkynurenine + H2O <=> Formylanthranilate + L-Alanine (R03936, EC 3.7.1.3). Catalysed by kynureninase: BAY61_15910.
  L-Kynurenine => Anthranilate. L-Kynurenine + H2O <=> Anthranilate + L-Alanine (R00987, EC 3.7.1.3). Catalysed by kynureninase: BAY61_15910.
  2-Oxoadipate => Glutaryl-CoA. 2-Oxoadipate + CoA + NAD+ <=> Glutaryl-CoA + CO2 + NADH + H+ (R01933, EC 1.2.1.-). Catalysed by dihydrolipoyl dehydrogenase: BAY61_07460, BAY61_08135, BAY61_14600.
  Glutaryl-CoA => Crotonoyl-CoA. Glutaryl-CoA + Electron-transferring flavoprotein <=> Crotonoyl-CoA + Reduced electron-transferring flavoprotein + CO2 (R02488, EC 1.3.8.6). Catalysed by glutaryl-CoA dehydrogenase: BAY61_07680, BAY61_08445.
  Crotonoyl-CoA => (S)-3-Hydroxybutanoyl-CoA. (S)-3-Hydroxybutanoyl-CoA <=> Crotonoyl-CoA + H2O (R03026, EC 4.2.1.17). Catalysed by enoyl-CoA hydratase: BAY61_15235, BAY61_18650, BAY61_24310; 3-hydroxyacyl-CoA dehydrogenase / enoyl-CoA hydratase / 3-hydroxybutyryl-CoA epimerase: BAY61_25775.
  (S)-3-Hydroxybutanoyl-CoA => Acetoacetyl-CoA. (S)-3-Hydroxybutanoyl-CoA + NAD+ <=> Acetoacetyl-CoA + NADH + H+ (R01975, EC 1.1.1.35). Catalysed by 3-hydroxyacyl-CoA dehydrogenase / enoyl-CoA hydratase / 3-hydroxybutyryl-CoA epimerase: BAY61_25775.
  Acetoacetyl-CoA => Acetyl-CoA. 2 Acetyl-CoA <=> CoA + Acetoacetyl-CoA (R00238, EC 2.3.1.9). Catalysed by acetyl-CoA C-acetyltransferase: BAY61_11005, BAY61_13230, BAY61_15185, BAY61_16040, BAY61_16095, BAY61_16115, BAY61_16230, BAY61_17775, BAY61_18485, BAY61_19430, BAY61_24415, BAY61_25780, BAY61_26720, BAY61_31125, BAY61_31225.
  2-Aminomuconate => gamma-Oxalocrotonate. 2-Aminomuconate + H2O <=> gamma-Oxalocrotonate + Ammonia (R03887, EC 3.5.99.5). Catalysed by 2-aminomuconate deaminase: BAY61_16760.
  5-Hydroxykynurenine => 5-Hydroxykynurenamine. 5-Hydroxykynurenamine + CO2 <=> 5-Hydroxykynurenine (R04909, EC 4.1.1.28). Catalysed by aromatic-L-amino-acid/L-tryptophan decarboxylase: BAY61_27125.
  5-Hydroxyindoleacetaldehyde => 5-Hydroxyindoleacetate. 5-Hydroxyindoleacetaldehyde + NAD+ + H2O <=> 5-Hydroxyindoleacetate + H+ + NADH (R04903, EC 1.2.1.3). Catalysed by aldehyde dehydrogenase (NAD+): BAY61_03525, BAY61_13360, BAY61_23410.
